MapMan bin: RNA biosynthesis > RNA polymerase II-dependent transcription > transcription co-activation > SAGA complex > DUB histone deubiquitinating module > component UBP22
Species: Capsicum annuum
Database: MapMan bin assignment (PLAZA 5.0)
Identifier: 15.3.4.3.2.2
Parent bin: RNA biosynthesis > RNA polymerase II-dependent transcription > transcription co-activation > SAGA complex > DUB histone deubiquitinating module

Genes assigned to this bin (2):
- CAN.G1382.5
- CAN.G273.18
